Organism: Bacillus cytotoxicus NVH 391-98. Proteins placed by automatic annotation (unreviewed entries).

Sub-pathway: AMP from IMP
Step 2 of 2: adenylosuccinate lyase (EC 4.3.2.2). Genes: Bcer98_0269 (A7GKH4)
  N(6)-(1,2-dicarboxyethyl)-AMP = fumarate + AMP [RHEA:16853]
  (2S)-2-[5-amino-1-(5-phospho-beta-D-ribosyl)imidazole-4-carboxamido]succinate = 5-amino-1-(5-phospho-beta-D-ribosyl)imidazole-4-carboxamide + fumarate [RHEA:23920]

Pathway: AMP biosynthesis via de novo pathway (purine metabolism) in Bacillus cytotoxicus NVH 391-98.
